Protein translocation > chloroplast > thylakoid membrane Sec1 translocation system > component SecE1
Punica granatum, MapMan bin assignment (PLAZA 5.0)

Identifier: 23.1.5.3
Parent bin: Protein translocation > chloroplast > thylakoid membrane Sec1 translocation system

Genes assigned to this bin (1):
- PGR142G3696
